Subunit: MRPL38
Organism: Homo sapiens

Predicted complexes listed under this subunit:
- MRPL38, RIOK2, MRPL46 [hu.MAP3]